A KEGG organism pathway
Organism: Glycine max (soybean) (Eukaryotes > Plants > Eudicots > Pea family)
Projected from a reference pathway through KEGG orthologs, so not all of it need apply to this organism.

[Reaction sequence 1]
Step 1: Uracil <=> 5,6-Dihydrouracil. 5,6-Dihydrouracil + NADP+ <=> Uracil + NADPH + H+ (R00978, EC 1.3.1.2). Catalysed by dihydropyrimidine dehydrogenase (NADP+): 100804632, 100818990.
Step 2: 5,6-Dihydrouracil <=> 3-Ureidopropionate. 5,6-Dihydrouracil + H2O <=> 3-Ureidopropionate (R02269, EC 3.5.2.2). Catalysed by dihydropyrimidinase: 100781590, 100797867, 100802353.
Step 3: 3-Ureidopropionate <=> beta-Alanine. 3-Ureidopropionate + H2O <=> beta-Alanine + CO2 + Ammonia (R00905, EC 3.5.1.6). Catalysed by beta-ureidopropionase: 100792563.
Step 4: New starting compound: Thymine => (R)-5,6-Dihydrothymine. (R)-5,6-Dihydrothymine + NADP+ <=> Thymine + NADPH + H+ (R01415, EC 1.3.1.2). Catalysed by dihydropyrimidine dehydrogenase (NADP+): 100804632, 100818990.
Step 5: (R)-5,6-Dihydrothymine => (R)-3-Ureidoisobutyrate. (R)-5,6-Dihydrothymine + H2O <=> (R)-3-Ureidoisobutyrate (R03055, EC 3.5.2.2). Catalysed by dihydropyrimidinase: 100781590, 100797867, 100802353.
Step 6: (R)-3-Ureidoisobutyrate => (R)-3-Amino-2-methylpropanoate. (R)-3-Ureidoisobutyrate + H2O <=> (R)-3-Amino-2-methylpropanoate + CO2 + Ammonia (R04666, EC 3.5.1.6). Catalysed by beta-ureidopropionase: 100792563.

[Reaction sequence 2]
Step 1: Propanoyl-CoA <=> Propenoyl-CoA. Propanoyl-CoA + Oxygen <=> Propenoyl-CoA + Hydrogen peroxide (R12356, EC 1.3.3.6). Catalysed by acyl-CoA oxidase: 100125585, 100777033, 100780811, 100784451, 100790627, 100799226, 100802115, 100810829, ACX1;1 (547625), ACX1;2 (547626).
Step 2: Propenoyl-CoA <=> 3-Hydroxypropionyl-CoA. 3-Hydroxypropionyl-CoA <=> Propenoyl-CoA + H2O (R03045, EC 4.2.1.17). Catalysed by enoyl-CoA hydratase: 100170725.
Step 3: 3-Hydroxypropionyl-CoA <=> 3-Hydroxypropanoate. 3-Hydroxypropanoate + CoA <=> 3-Hydroxypropionyl-CoA + H2O (R03158, EC 3.1.2.4). Catalysed by 3-hydroxyisobutyryl-CoA hydrolase: 100170729, 100790810, 100801676, 100808892, 100811222, 100811550, 100813160, 100815230, 100818188.
Step 4: 3-Hydroxypropanoate <=> 3-Oxopropanoate. 3-Hydroxypropanoate + NAD+ <=> 3-Oxopropanoate + NADH + H+ (R01608, EC 1.1.1.59). Catalysed by 3-hydroxyisobutyrate/3-hydroxypropionate dehydrogenase: 100798272, 100814043.
Step 5: 3-Oxopropanoate => Acetyl-CoA. 3-Oxopropanoate + CoA + NAD+ <=> Acetyl-CoA + CO2 + NADH + H+ (R00705, EC 1.2.1.18, 1.2.1.27). Catalysed by malonate-semialdehyde dehydrogenase (acetylating) / methylmalonate-semialdehyde dehydrogenase: ALDH6B3 (100783569), ALDH6B1 (100791508), 100796803, ALDH6B2 (100811544). Alternatively: 3-Oxopropanoate + CoA + NADP+ <=> Acetyl-CoA + CO2 + NADPH + H+ (R00706, EC 1.2.1.18). Catalysed by malonate-semialdehyde dehydrogenase (acetylating) / methylmalonate-semialdehyde dehydrogenase: ALDH6B3, ALDH6B1, 100796803, ALDH6B2.

[Further reactions]
  beta-Alanine => Pantothenate. ATP + (R)-Pantoate + beta-Alanine <=> AMP + Diphosphate + Pantothenate (R02473, EC 6.3.2.1). Catalysed by pantoate--beta-alanine ligase: 100500425.
  L-Aspartate => beta-Alanine. L-Aspartate <=> beta-Alanine + CO2 (R00489, EC 4.1.1.15). Catalysed by glutamate decarboxylase: 100781791, 100782330, 100783047, 100787167, 100791696, 100796475, GAD (100796533), 100812201, GAD (547724).
  Malonyl-CoA => Acetyl-CoA. Malonyl-CoA <=> Acetyl-CoA + CO2 (R00233, EC 4.1.1.9). Catalysed by malonyl-CoA decarboxylase: 100802836, 100807487.
  Spermine => Spermidine + 3-Aminopropanal. Spermine + Oxygen + H2O <=> Spermidine + 3-Aminopropanal + Hydrogen peroxide (R09076, EC 1.5.3.16, 1.5.3.17). Catalysed by spermine oxidase: 100778778, 100783032, 100809633, 106796594; polyamine oxidase: 100798929, 100805182, 100806601, 100809630; polyamine oxidase: 100782576, 100785056, 100790521, 100791090, 100798561, 100799631, 100806878, 100811255.
  3-Aminopropanal => beta-Alanine. 3-Aminopropanal + NAD+ + H2O <=> beta-Alanine + NADH + H+ (R00904, EC 1.2.1.3). Catalysed by aldehyde dehydrogenase (NAD+): ALDH2B8 (100777399), ALDH3H4 (100778722), ALDH2B2 (100782019), ALDH3H2 (100783726), ALDH3J1 (100784210), ALDH2B1 (100786773), ALDH3J3 (100798020), ALDH2B6 (100798892), ALDH3I1 (100800699), ALDH22A1 (100802990), ALDH3H1 (100803104), ALDH3F2 (100808513), ALDH3F1 (100809812), ALDH2B4 (100811501), ALDH2B5 (100811891), ALDH3H3 (100816594), ALDH3J2 (100817701), ALDH3J4 (100819197); aldehyde dehydrogenase family 7 member A1: ALDH7B2 (100811186), ALDH7B1 (547717).
  Spermidine => 1,3-Diaminopropane + 4-Aminobutyraldehyde. Spermidine + Oxygen + H2O <=> 1,3-Diaminopropane + 4-Aminobutyraldehyde + Hydrogen peroxide (R01914, EC 1.5.3.14). Catalysed by polyamine oxidase: 100798929, 100805182, 100806601, 100809630.
  4-Aminobutyraldehyde => 4-Aminobutanoate. 4-Aminobutyraldehyde + NAD+ + H2O <=> 4-Aminobutanoate + NADH + H+ (R02549, EC 1.2.1.3). Catalysed by aldehyde dehydrogenase (NAD+): ALDH2B8, ALDH3H4, ALDH2B2, ALDH3H2, ALDH3J1, ALDH2B1, ALDH3J3, ALDH2B6, ALDH3I1, ALDH22A1, ALDH3H1, ALDH3F2, ALDH3F1, ALDH2B4, ALDH2B5, ALDH3H3, ALDH3J2, ALDH3J4; aldehyde dehydrogenase family 7 member A1: ALDH7B2, ALDH7B1.
  1,3-Diaminopropane => 3-Aminopropanal. 1,3-Diaminopropane + Oxygen + H2O <=> 3-Aminopropanal + Ammonia + Hydrogen peroxide (R03139, EC 1.4.3.21). Catalysed by primary-amine oxidase: 100778802, 100781472, 100783091, 100798399, 100798722, 100799555, 100800090, 100802062, 100802589, 100804651, 100817454, 100817473, 100819571, PAO1 (547524), DAO (548000).
  Spermidine => 3-Aminopropanal. Spermidine + Oxygen + H2O <=> Putrescine + 3-Aminopropanal + Hydrogen peroxide (R09077, EC 1.5.3.17). Catalysed by polyamine oxidase: 100782576, 100785056, 100790521, 100791090, 100798561, 100799631, 100806878, 100811255.

This pathway is beta-Alanine metabolism - Glycine max (soybean).
KEGG pathway gmx00410
Class: Metabolism > Metabolism of other amino acids

[Modules complete in this genome]
  Pyrimidine degradation, uracil => beta-alanine, thymine => 3-aminoisobutanoate (M00046)
